NAD(+) biosynthesis in Spirosoma foliorum

Class: Cofactor biosynthesis. Proteins placed by automatic annotation (unreviewed entries).

Sub-pathway: iminoaspartate from L-aspartate (oxidase route)
Step 1 of 1: L-aspartate oxidase (EC 1.4.3.16). Genes: nadB (H3H32_29505, A0A7G5GT38)
  L-aspartate + O2 = iminosuccinate + H2O2 [RHEA:25876]

Sub-pathway: nicotinate D-ribonucleotide from nicotinate
Step 1 of 1: nicotinate phosphoribosyltransferase (EC 6.3.4.21). Genes: H3H32_03835 (A0A7G5GZ06)
  5-phospho-alpha-D-ribose 1-diphosphate + nicotinate + ATP + H2O = nicotinate beta-D-ribonucleotide + ADP + phosphate + diphosphate [RHEA:36163]

Sub-pathway: quinolinate from L-kynurenine
Step 2 of 3: kynureninase (EC 3.7.1.3). Genes: kynU (H3H32_14750, A0A7G5H4L6)
  3-hydroxy-L-kynurenine + H2O = 3-hydroxyanthranilate + L-alanine + H(+) [RHEA:25143]
  L-kynurenine + H2O = anthranilate + L-alanine + H(+) [RHEA:16813]

Sub-pathway: quinolinate from iminoaspartate
Step 1 of 1: quinolinate synthase (EC 2.5.1.72). Genes: nadA (H3H32_29490, A0A7G5GT35)
  iminosuccinate + dihydroxyacetone phosphate = quinolinate + phosphate + 2 H2O + H(+) [RHEA:25888]

Sub-pathway: nicotinate D-ribonucleotide from quinolinate
Step 1 of 1: nicotinate-nucleotide diphosphorylase (carboxylating) (EC 2.4.2.19). Genes: nadC (H3H32_29645, A0A7G5GT63)
  nicotinate beta-D-ribonucleotide + CO2 + diphosphate = quinolinate + 5-phospho-alpha-D-ribose 1-diphosphate + 2 H(+) [RHEA:12733]

Sub-pathway: deamido-NAD(+) from nicotinate D-ribonucleotide
Step 1 of 1: nicotinate-nucleotide adenylyltransferase (EC 2.7.7.18). Genes: nadD (H3H32_30340, A0A7G5GTI8)
  nicotinate beta-D-ribonucleotide + ATP + H(+) = deamido-NAD(+) + diphosphate [RHEA:22860]

Sub-pathway: NAD(+) from deamido-NAD(+) (L-Gln route)
Step 1 of 1: NAD(+) synthase (glutamine-hydrolyzing) (EC 6.3.5.1). Genes: nadE (H3H32_03905, A0A7G5GZ18)
  deamido-NAD(+) + L-glutamine + ATP + H2O = L-glutamate + AMP + diphosphate + NAD(+) + H(+) [RHEA:24384]
